Transport reactions in the metabolic network seed_Seed100226_1 of Streptomyces coelicolor (strain ATCC BAA-471 / A3(2) / M145)

- Galactitol transport via PEP:Pyr PTS (rxn05567): galactitol 1-phosphate [cytoplasm] + pyruvate [cytoplasm] <=> galactitol [extracellular region] + phosphoenolpyruvate [cytoplasm]. Genes: peg.1358 and peg.5790
- TRANS-RXNBWI-115637.ce.maizeexp.GLT_GLT (rxn05297): H(+) (translocated) [extracellular region] + L-glutamate [extracellular region] <=> H(+) (translocated) [cytoplasm] + L-glutamate [cytoplasm]. Genes: peg.4453
- Glycine betaine transport via ABC system (rxn05181): ATP [cytoplasm] + glycine betaine [extracellular region] + H2O [cytoplasm] => ADP [cytoplasm] + H(+) [cytoplasm] + glycine betaine [cytoplasm] + phosphate [cytoplasm]. Genes: peg.1588 or peg.2893 or (peg.6007 and peg.6009 and peg.6010)
- RXN0-1683.ce.maizeexp.GLYCEROL_GLYCEROL (rxn05581): glycerol [extracellular region] <=> glycerol [cytoplasm]. Genes: peg.1626 or peg.4013
- TRANS-RXNBWI-115637.ce.maizeexp.GLY_GLY (rxn05582): H(+) (translocated) [extracellular region] + glycine [extracellular region] <=> H(+) (translocated) [cytoplasm] + glycine [cytoplasm]. Genes: peg.2876
- Mercury (Hg+2) ABC transporter (rxn10343): ATP [cytoplasm] + Hg(2+) [cytoplasm] + H2O [cytoplasm] => ADP [cytoplasm] + Hg(2+) [extracellular region] + H(+) [cytoplasm] + phosphate [cytoplasm]. Genes: peg.1013 or peg.2696 or peg.6398 or peg.828
- (K++H+)-ATPase (rxn10168): ATP [cytoplasm] + K(+) [extracellular region] + H2O [cytoplasm] => ADP [cytoplasm] + H(+) [cytoplasm] + K(+) [cytoplasm] + phosphate [cytoplasm]. Genes: peg.3673 and peg.3674 and peg.3675. EC 7.2.2.6
- hydrogenase (ubiquinone-8: 2 protons) (rxn10118): 2 H(+) (translocated) [cytoplasm] + H2 [cytoplasm] + ubiquinone-8 [cytoplasm] => 2 H(+) (translocated) [extracellular region] + ubiquinol-8 [cytoplasm]. Genes: peg.3902. EC 1.18.99.1
- TRANS-RXNBWI-115525.ce.maizeexp.K+_K+ (rxn05596): H(+) (translocated) [extracellular region] + K(+) [cytoplasm] <=> H(+) (translocated) [cytoplasm] + K(+) [extracellular region]. Genes: peg.5824 and peg.5825
- TRANS-RXN-187.ce (rxn05206): K(+) [extracellular region] <=> K(+) [cytoplasm]. Genes: peg.2621 or peg.804
- L-lactate reversible transport via proton symport (rxn05602): H(+) (translocated) [extracellular region] + (S)-lactate [extracellular region] <=> H(+) (translocated) [cytoplasm] + (S)-lactate [cytoplasm]. Genes: peg.2991
- D-methionine transport via ABC system (rxn05183): D-methionine [extracellular region] + ATP [cytoplasm] + H2O [cytoplasm] => ADP [cytoplasm] + D-methionine [cytoplasm] + H(+) [cytoplasm] + phosphate [cytoplasm]. Genes: peg.1524 and peg.1525. EC 7.4.2.11
- L-methionine R-oxide transport via ABC system (rxn05614): ATP [cytoplasm] + L methionine R oxide [extracellular region] + H2O [cytoplasm] => ADP [cytoplasm] + H(+) [cytoplasm] + L methionine R oxide [cytoplasm] + phosphate [cytoplasm]. Genes: peg.1524 and peg.1525
- nonpolar-amino-acid-transporting ATPase (rxn05219): ATP [cytoplasm] + L-methionine [extracellular region] + H2O [cytoplasm] => ADP [cytoplasm] + H(+) [cytoplasm] + L-methionine [cytoplasm] + phosphate [cytoplasm]. Genes: peg.1524 and peg.1525. EC 7.4.2.11
- ATP phosphohydrolase (Mg2+-importing) (rxn10571): ATP [cytoplasm] + Mg(2+) [extracellular region] + H2O [cytoplasm] => ADP [cytoplasm] + H(+) [cytoplasm] + Mg(2+) [cytoplasm] + phosphate [cytoplasm]. EC 7.2.2.14
- TRANS-RXN-141.ce (rxn05616): Mg(2+) [extracellular region] => Mg(2+) [cytoplasm]. Genes: peg.1634 or peg.5109
- ABC-type manganese permease complex (rxn05149): ATP [cytoplasm] + Mn(2+) [extracellular region] + H2O [cytoplasm] => ADP [cytoplasm] + H(+) [cytoplasm] + Mn(2+) [cytoplasm] + phosphate [cytoplasm]. EC 7.2.2.5
- ATP phosphohydrolase (molybdate-importing) (rxn05619): ATP [cytoplasm] + molybdate [extracellular region] + H2O [cytoplasm] => ADP [cytoplasm] + H(+) [cytoplasm] + molybdate [cytoplasm] + phosphate [cytoplasm]. Genes: peg.3661 and peg.3662 and peg.3663. EC 7.3.2.5
- TRANS-RXNBWI-115525.ce.maizeexp.NA+_NA+ (rxn05209): H(+) (translocated) [extracellular region] + Na(+) [cytoplasm] <=> H(+) (translocated) [cytoplasm] + Na(+) [extracellular region]. Genes: peg.262 or peg.15 or peg.3521 or peg.7755
- NADH dehydrogenase (ubiquinone-8 & 3.5 protons) (rxn10122): 7 H(+) (translocated) [extracellular region] + 2 ubiquinol-8 [cytoplasm] + 2 NAD(+) [cytoplasm] <=> 7 H(+) (translocated) [cytoplasm] + 2 NADH [cytoplasm] + 2 ubiquinone-8 [cytoplasm] + 2 H(+) [cytoplasm]. Genes: (peg.4554 and peg.4555 and peg.4556 and peg.4557 and peg.4558 and peg.4559 and peg.4560 and peg.4561 and peg.4562 and peg.4563) or peg.5984. EC 1.6.5.3
- NADH dehydrogenase (demethylmenaquinone-8 & 2.8 protons) (rxn10124): 14 H(+) (translocated) [extracellular region] + 5 NAD(+) [cytoplasm] + 5 2-demethylmenaquinol-8 [cytoplasm] <=> 14 H(+) (translocated) [cytoplasm] + 5 NADH [cytoplasm] + 5 H(+) [cytoplasm] + 5 2-demethylmenaquinone-8 [cytoplasm]. Genes: peg.5984. EC 1.6.5.3
- TRANS-RXN-173.ce (rxn05466): NH4(+) [extracellular region] <=> NH4(+) [cytoplasm]. Genes: peg.5536
- nitrite transport in via proton symport, reversible (rxn05625): H(+) (translocated) [extracellular region] + nitrite [extracellular region] <=> H(+) (translocated) [cytoplasm] + nitrite [cytoplasm]. Genes: peg.2921 or peg.191
- nitrate-transporting ATPase (rxn05171): ATP [cytoplasm] + nitrate [extracellular region] + H2O [cytoplasm] => ADP [cytoplasm] + H(+) [cytoplasm] + nitrate [cytoplasm] + phosphate [cytoplasm]. Genes: peg.7477. EC 7.3.2.4
- nitrate transport in via proton symport (rxn05627): H(+) (translocated) [extracellular region] + nitrate [extracellular region] <=> H(+) (translocated) [cytoplasm] + nitrate [cytoplasm]. Genes: peg.2921 or peg.191
- TRANS-RXNAVI-26568.ce (rxn05468): O2 [extracellular region] <=> O2 [cytoplasm]
- Octadecanoate transport via proton symport (rxn10161): H(+) (translocated) [extracellular region] + octadecanoate [extracellular region] <=> H(+) (translocated) [cytoplasm] + octadecanoate [cytoplasm]
- phosphate-transporting ATPase (rxn05145): ADP [cytoplasm] + H(+) [cytoplasm] + 2 phosphate [cytoplasm] <=> ATP [cytoplasm] + phosphate [extracellular region] + H2O [cytoplasm]. Genes: peg.4095 and peg.4096 and peg.4097 and peg.4098. EC 7.3.2.1
- Inorganic phosphate transporter (rxn05312): H(+) (translocated) [cytoplasm] + phosphate [cytoplasm] => H(+) (translocated) [extracellular region] + phosphate [extracellular region]. Genes: peg.1812 or peg.4094
- nonpolar-amino-acid-transporting ATPase (rxn05165): L-proline [extracellular region] + ATP [cytoplasm] + H2O [cytoplasm] => ADP [cytoplasm] + L-proline [cytoplasm] + H(+) [cytoplasm] + phosphate [cytoplasm]. Genes: peg.1588 or peg.2893 or peg.6007 or peg.6010. EC 3.6.3.22, 7.4.2
- putrescine transport via ABC system (rxn05163): putrescine [extracellular region] + ATP [cytoplasm] + H2O [cytoplasm] => ADP [cytoplasm] + putrescine [cytoplasm] + H(+) [cytoplasm] + phosphate [cytoplasm]. Genes: peg.5607 or (peg.5616 and peg.5617 and peg.5618 and peg.5619). EC 7.6.2.11, 7.6.2.16
- D-ribose transport out via ABC system (rxn05644): D-ribose [cytoplasm] + ATP [cytoplasm] + H2O [cytoplasm] => ADP [cytoplasm] + D-ribose [extracellular region] + H(+) [cytoplasm] + phosphate [cytoplasm]. Genes: peg.2711 and peg.2713
- TRANS-RXNBWI-115637.ce.maizeexp.SER_SER (rxn05307): H(+) (translocated) [extracellular region] + L-serine [extracellular region] <=> H(+) (translocated) [cytoplasm] + L-serine [cytoplasm]. Genes: peg.2876
- sulfate transport in via proton symport (rxn05651): H(+) (translocated) [extracellular region] + sulfate [extracellular region] <=> H(+) (translocated) [cytoplasm] + sulfate [cytoplasm]. Genes: peg.3236
- spermidine transport via ABC system (rxn05175): spermidine [extracellular region] + ATP [cytoplasm] + H2O [cytoplasm] => ADP [cytoplasm] + spermidine [cytoplasm] + H(+) [cytoplasm] + phosphate [cytoplasm]. Genes: peg.5607 or (peg.5616 and peg.5617 and peg.5618 and peg.5619). EC 7.6.2.11
- ATP phosphohydrolase (taurine-importing) (rxn05172): ATP [cytoplasm] + taurine [extracellular region] + H2O [cytoplasm] => ADP [cytoplasm] + H(+) [cytoplasm] + taurine [cytoplasm] + phosphate [cytoplasm]. Genes: peg.7477. EC 7.6.2.7
- NAD(P) transhydrogenase (rxn10125): 2 H(+) (translocated) [extracellular region] + NADH [cytoplasm] + NADP(+) [cytoplasm] <=> 2 H(+) (translocated) [cytoplasm] + NAD(+) [cytoplasm] + NADPH [cytoplasm]. Genes: peg.7553 and peg.7554. EC 1.6.1.1
- thiamine transport via ABC system (rxn05177): ATP [cytoplasm] + thiamine [extracellular region] + H2O [cytoplasm] => ADP [cytoplasm] + H(+) [cytoplasm] + thiamine [cytoplasm] + phosphate [cytoplasm]. Genes: peg.5595 and peg.5596 and peg.5597. EC 7.6.2.15
- nonpolar-amino-acid-transporting ATPase (rxn05168): L-valine [extracellular region] + ATP [cytoplasm] + H2O [cytoplasm] => ADP [cytoplasm] + L-valine [cytoplasm] + H(+) [cytoplasm] + phosphate [cytoplasm]. Genes: peg.1974 and peg.1975 and peg.1976 and peg.1977 and peg.1978. EC 7.4.2.2
- ZN2t4 (rxn05315): H(+) (translocated) [extracellular region] + Zn(2+) [cytoplasm] + K(+) [extracellular region] <=> H(+) (translocated) [cytoplasm] + Zn(2+) [extracellular region] + K(+) [cytoplasm]. Genes: peg.6688
- zinc transport via ABC system (rxn05150): ATP [cytoplasm] + Zn(2+) [extracellular region] + H2O [cytoplasm] => ADP [cytoplasm] + Zn(2+) [cytoplasm] + H(+) [cytoplasm] + phosphate [cytoplasm]. Genes: (peg.2470 and peg.2471 and peg.2472) or (peg.446 and peg.448 and peg.449). EC 7.2.2.20
- Vitamin ABC transport (rxn05187): ATP [cytoplasm] + Vitamin B12 [extracellular region] + H2O [cytoplasm] => ADP [cytoplasm] + H(+) [cytoplasm] + Vitamin B12 [cytoplasm] + phosphate [cytoplasm]. Genes: peg.7151 or peg.965
- L-arabinose transport via ABC system (rxn05173): L-arabinose [extracellular region] + ATP [cytoplasm] + H2O [cytoplasm] => ADP [cytoplasm] + L-arabinose [cytoplasm] + H(+) [cytoplasm] + phosphate [cytoplasm]. Genes: peg.5953 and peg.5954
- Biotin ABC transporter (rxn05223): ATP [cytoplasm] + biotin [extracellular region] + H2O [cytoplasm] => ADP [cytoplasm] + biotin [cytoplasm] + H(+) [cytoplasm] + phosphate [cytoplasm]. Genes: peg.2595
- Fructose transport via PEP:Pyr PTS (f6p generating) (rxn10175): beta-D-fructose 6-phosphate [cytoplasm] + pyruvate [cytoplasm] <=> D-fructose [extracellular region] + phosphoenolpyruvate [cytoplasm]. Genes: peg.1358 and peg.5790
- Lead (Pb+2) ABC transporter (rxn10344): Pb(2+) [cytoplasm] + ATP [cytoplasm] + H2O [cytoplasm] => ADP [cytoplasm] + Pb(2+) [extracellular region] + H(+) [cytoplasm] + phosphate [cytoplasm]. Genes: peg.1013 or peg.2696 or peg.6398 or peg.828. EC 7.2.2
- Thiamine transporter (rxn09657): H(+) (translocated) [extracellular region] + thiamine [extracellular region] => H(+) (translocated) [cytoplasm] + thiamine [cytoplasm]. Genes: peg.5476 or peg.5532 or peg.6355
- D-mannose transport via PEP:Pyr PTS (rxn05610): D-mannose [extracellular region] + phosphoenolpyruvate [cytoplasm] <=> alpha-D-mannose 6-phosphate [cytoplasm] + pyruvate [cytoplasm]. Genes: peg.1358 and peg.5790
- mannitol transport via PEP:Pyr PTS (rxn05617): D-mannitol 1-phosphate [cytoplasm] + pyruvate [cytoplasm] <=> D-mannitol [extracellular region] + phosphoenolpyruvate [cytoplasm]. Genes: peg.1358 and peg.5790
- (rxn10120): 2 H(+) (translocated) [extracellular region] + nitrite [cytoplasm] + ubiquinone-8 [cytoplasm] + H2O [cytoplasm] <=> 2 H(+) (translocated) [cytoplasm] + ubiquinol-8 [cytoplasm] + nitrate [cytoplasm]. Genes: peg.2438 or peg.194 or (peg.195 and peg.196 and peg.197) or (peg.4902 and peg.4903 and peg.4904 and peg.4905) or (peg.6470 and peg.6471 and peg.6472 and peg.6473) or peg.7308
- TRANS-RXNBWI-115637.ce.maizeexp.PRO_PRO (rxn05638): H(+) (translocated) [extracellular region] + L-proline [extracellular region] <=> H(+) (translocated) [cytoplasm] + L-proline [cytoplasm]. Genes: peg.7327
- TRANS-RXNBWI-115362.ce.maizeexp.PRO_PRO (rxn10945): L-proline [extracellular region] <=> L-proline [cytoplasm]. Genes: peg.7327
- monosaccharide-transporting ATPase (rxn05160): D-ribose [extracellular region] + ATP [cytoplasm] + H2O [cytoplasm] => ADP [cytoplasm] + D-ribose [cytoplasm] + H(+) [cytoplasm] + phosphate [cytoplasm]. Genes: peg.2711 and peg.2713. EC 3.6.3.17
- TRANS-RXN4LZ-7041.ce (rxn05667): urea [extracellular region] <=> urea [cytoplasm]
- cytochrome-c oxidase (H+/e- = 2) (rxn10043): 8 H(+) (translocated) [extracellular region] + 4 Cytochrome c3 [cytoplasm] + 2 H2O [cytoplasm] <=> 8 H(+) (translocated) [cytoplasm] + 4 Cytochrome c2 [cytoplasm] + O2 [cytoplasm]. Genes: peg.2117 and peg.7168. EC 1.9.3.1
- coupling factors (F0, F1 and CF1) (rxn10042): 4 H(+) (translocated) [extracellular region] + ADP [cytoplasm] + H(+) [cytoplasm] + phosphate [cytoplasm] <=> 4 H(+) (translocated) [cytoplasm] + ATP [cytoplasm] + H2O [cytoplasm]. Genes: peg.5318 and peg.5319 and peg.5320 and peg.5321 and peg.5322 and peg.5323 and peg.5324 and peg.5325 and peg.5326. EC 7.1.2.2
- monosaccharide-transporting ATPase (rxn05549): ATP [cytoplasm] + 2-deoxy-D-ribose [extracellular region] + H2O [cytoplasm] => ADP [cytoplasm] + 2-deoxy-D-ribose [cytoplasm] + H(+) [cytoplasm] + phosphate [cytoplasm]. Genes: peg.2711 and peg.2713. EC 3.6.3.17
- D-fructose transport via PEP:Pyr PTS (rxn05560): D-fructose [extracellular region] + phosphoenolpyruvate [cytoplasm] <=> beta-D-fructose 1-phosphate [cytoplasm] + pyruvate [cytoplasm]. Genes: peg.1358 and peg.3156 and peg.5790
- D-glucosamine transport via PEP:Pyr PTS (rxn05569): alpha-D-glucosamine 6-phosphate [cytoplasm] + pyruvate [cytoplasm] <=> beta-D-glucosamine [extracellular region] + H(+) [cytoplasm] + phosphoenolpyruvate [cytoplasm]. Genes: peg.1358 and peg.5790
- D-glucose transport via PEP:Pyr PTS (rxn05226): D-glucose 6-phosphate [cytoplasm] + pyruvate [cytoplasm] <=> D-glucose [extracellular region] + phosphoenolpyruvate [cytoplasm]. Genes: peg.1358 and peg.408 and peg.5790
- maltohexaose transport via ABC system (rxn10174): alpha-maltohexaose [extracellular region] + ATP [cytoplasm] + H2O [cytoplasm] => ADP [cytoplasm] + alpha-maltohexaose [cytoplasm] + H(+) [cytoplasm] + phosphate [cytoplasm]. Genes: peg.2194 and peg.2195 and peg.2196
- ATP phosphohydrolase (disaccharide-importing) (rxn05608): alpha-maltotriose [extracellular region] + ATP [cytoplasm] + H2O [cytoplasm] => ADP [cytoplasm] + alpha-maltotriose [cytoplasm] + H(+) [cytoplasm] + phosphate [cytoplasm]. Genes: peg.2194 and peg.2195 and peg.2196. EC 7.5.2.1
- maltose transport via PEP:Pyr PTS (rxn05607): alpha-maltose 6'-phosphate [cytoplasm] + pyruvate [cytoplasm] <=> D-maltose [extracellular region] + phosphoenolpyruvate [cytoplasm]. Genes: peg.1358 and peg.408 and peg.5790
- trehalose transport via PEP:Pyr PTS (rxn02005): alpha,alpha-trehalose [extracellular region] + phosphoenolpyruvate [cytoplasm] <=> alpha,alpha-trehalose 6-phosphate [cytoplasm] + pyruvate [cytoplasm]. Genes: peg.1358 and peg.5790. EC 2.7.1.69
- N-Acetyl-D-glucosamine transport via PEP:Pyr PTS (rxn05485): N-acetyl-D-glucosamine [extracellular region] + phosphoenolpyruvate [cytoplasm] <=> N-acetyl-beta-D-glucosamine 6-phosphate [cytoplasm] + pyruvate [cytoplasm]. Genes: peg.1358 and peg.5790
- N-acetyl-D-mannosamine transport via PTS (rxn10183): N-acetyl-D-mannosamine [extracellular region] + 2 H(+) [cytoplasm] + phosphoenolpyruvate [cytoplasm] <=> N-acetyl-D-mannosamine 6-phosphate [cytoplasm] + pyruvate [cytoplasm]. Genes: peg.1358 and peg.5790
- TRANS-RXNBWI-115572.ce.maizeexp.HYPOXANTHINE_HYPOXANTHINE (rxn05201): H(+) (translocated) [extracellular region] + hypoxanthine [extracellular region] <=> H(+) (translocated) [cytoplasm] + hypoxanthine [cytoplasm]. Genes: peg.6118
- (rxn10184): D-sorbitol 6-phosphate [cytoplasm] + pyruvate [cytoplasm] <=> D-sorbitol [extracellular region] + phosphoenolpyruvate [cytoplasm]. Genes: peg.1358 and peg.5790
- D-gluconate transport via proton symport, reversible (rxn05571): H(+) (translocated) [extracellular region] + D-gluconate [extracellular region] <=> H(+) (translocated) [cytoplasm] + D-gluconate [cytoplasm]. Genes: peg.1647
- L-idonate transport via proton symport, reversible (rxn10167): H(+) (translocated) [extracellular region] + L-idonate [extracellular region] <=> H(+) (translocated) [cytoplasm] + L-idonate [cytoplasm]. Genes: peg.1647. EC 3.6.3.-
- D-Glucose-ABC transport (rxn05147): D-glucose [extracellular region] + ATP [cytoplasm] + H2O [cytoplasm] => ADP [cytoplasm] + D-glucose [cytoplasm] + H(+) [cytoplasm] + phosphate [cytoplasm]. Genes: peg.5953 and peg.5954. EC 3.6.3.17
- Na+/glutamate symport (rxn05298): Na(+) [extracellular region] + L-glutamate [extracellular region] <=> Na(+) [cytoplasm] + L-glutamate [cytoplasm]. Genes: peg.4453
- nonpolar-amino-acid-transporting ATPase (rxn05179): L-isoleucine [extracellular region] + ATP [cytoplasm] + H2O [cytoplasm] => ADP [cytoplasm] + L-isoleucine [cytoplasm] + H(+) [cytoplasm] + phosphate [cytoplasm]. Genes: peg.1974 and peg.1975 and peg.1976 and peg.1977 and peg.1978. EC 3.6.3.22
- NADH dehydrogenase (menaquinone-8 & 2 protons) (rxn10123): 2 H(+) (translocated) [extracellular region] + NAD(+) [cytoplasm] + menaquinol-8 [cytoplasm] <=> 2 H(+) (translocated) [cytoplasm] + NADH [cytoplasm] + menaquinone-8 [cytoplasm] + H(+) [cytoplasm]. Genes: peg.5984. EC 1.6.5.3
- Uracil permease (rxn05197): H(+) (translocated) [extracellular region] + Uracil [extracellular region] <=> H(+) (translocated) [cytoplasm] + Uracil [cytoplasm]. Genes: peg.5476 or peg.5532 or peg.6355
- L-methionine S-oxide transport via ABC system (rxn05613): L-methionine S-oxide [extracellular region] + ATP [cytoplasm] + H2O [cytoplasm] => ADP [cytoplasm] + L-methionine S-oxide [cytoplasm] + H(+) [cytoplasm] + phosphate [cytoplasm]. Genes: peg.1524 and peg.1525
- sucrose transport via PEP:Pyr PTS (rxn05655): sucrose [extracellular region] + phosphoenolpyruvate [cytoplasm] <=> sucrose 6(F)-phosphate [cytoplasm] + pyruvate [cytoplasm]. Genes: peg.1358 and peg.5790
- TRANS-RXNAVI-26732.ce.brachyexp.CPD-3609_CPD-3609 (rxn05170): D-maltose [extracellular region] + ATP [cytoplasm] + H2O [cytoplasm] => ADP [cytoplasm] + D-maltose [cytoplasm] + H(+) [cytoplasm] + phosphate [cytoplasm]. Genes: (peg.2194 and peg.2195 and peg.2196) or (peg.5953 and peg.5954). EC 3.6.3.18, 3.6.3.19
- ATP phosphohydrolase (vitamin B12-importing) (rxn10147): Cbl [extracellular region] + ATP [cytoplasm] + H2O [cytoplasm] => ADP [cytoplasm] + Cbl [cytoplasm] + H(+) [cytoplasm] + phosphate [cytoplasm]. Genes: peg.7151 or peg.965. EC 3.6.3.33
- ATP phosphohydrolase (vitamin B12-importing) (rxn05515): Vitamin B12r [extracellular region] + ATP [cytoplasm] + H2O [cytoplasm] => ADP [cytoplasm] + Vitamin B12r [cytoplasm] + H(+) [cytoplasm] + phosphate [cytoplasm]. Genes: peg.7151 or peg.965. EC 3.6.3.33
- nonpolar-amino-acid-transporting ATPase (rxn05161): L-leucine [extracellular region] + ATP [cytoplasm] + H2O [cytoplasm] => ADP [cytoplasm] + L-leucine [cytoplasm] + H(+) [cytoplasm] + phosphate [cytoplasm]. Genes: peg.1974 and peg.1975 and peg.1976 and peg.1977 and peg.1978. EC 3.6.3.22
- allantoin transport in via proton symport (rxn05682): H(+) (translocated) [extracellular region] + allantoin [extracellular region] <=> H(+) (translocated) [cytoplasm] + allantoin [cytoplasm]. Genes: peg.5476 or peg.5532 or peg.6355
- cytochrome oxidase bd (menaquinol-8: 2 protons) (rxn10806): 4 H(+) (translocated) [cytoplasm] + 2 menaquinol-8 [cytoplasm] + O2 [cytoplasm] => 4 H(+) (translocated) [extracellular region] + 2 menaquinone-8 [cytoplasm] + 2 H2O [cytoplasm]. Genes: peg.891 or peg.1922 or (peg.2114 and peg.2115) or (peg.3902 and peg.3903) or peg.4813 or peg.7054 or peg.7170
- (rxn10121): 2 H(+) (translocated) [extracellular region] + nitrite [cytoplasm] + menaquinone-8 [cytoplasm] + H2O [cytoplasm] <=> 2 H(+) (translocated) [cytoplasm] + menaquinol-8 [cytoplasm] + nitrate [cytoplasm]. Genes: peg.2438 or peg.194 or (peg.195 and peg.196 and peg.197) or peg.2452 or (peg.4902 and peg.4903 and peg.4904 and peg.4905) or (peg.6470 and peg.6471 and peg.6472 and peg.6473) or peg.7308
- calcium transport via ABC system (rxn10447): Ca(2+) [extracellular region] + ATP [cytoplasm] + H2O [cytoplasm] => ADP [cytoplasm] + Ca(2+) [cytoplasm] + H(+) [cytoplasm] + phosphate [cytoplasm]. EC 3.6.3.8
- Cadmium-translocating P-type ATPase (rxn05516): ATP [cytoplasm] + Cd(2+) [cytoplasm] + H2O [cytoplasm] => ADP [cytoplasm] + H(+) [cytoplasm] + Cd(2+) [extracellular region] + phosphate [cytoplasm]. Genes: peg.1013 or peg.2696 or peg.6398 or peg.828. EC 7.2.2.21
- cadminum transport out via antiport (rxn05517): H(+) (translocated) [extracellular region] + Cd(2+) [cytoplasm] + K(+) [extracellular region] <=> H(+) (translocated) [cytoplasm] + Cd(2+) [extracellular region] + K(+) [cytoplasm]. Genes: peg.6688
- TRANS-RXN-139.ce (rxn10473): chloride [extracellular region] <=> chloride [cytoplasm]. Genes: peg.6263
- CO2 transporter via diffusion (rxn05467): CO2 [extracellular region] <=> CO2 [cytoplasm]
- TRANS-RXNBWI-115534.ce.maizeexp.CO+2_CO+2 (rxn10474): Co(2+) [extracellular region] => Co(2+) [cytoplasm]. Genes: peg.1634
- TRANS-RXN-199.ce (rxn05527): H(+) (translocated) [extracellular region] + cytosine [extracellular region] <=> H(+) (translocated) [cytoplasm] + cytosine [cytoplasm]. Genes: peg.5476 or peg.5532 or peg.6355
- Copper-transporting ATPase (rxn05528): ATP [cytoplasm] + Cu(2+) [cytoplasm] + H2O [cytoplasm] => ADP [cytoplasm] + H(+) [cytoplasm] + Cu(2+) [extracellular region] + phosphate [cytoplasm]. Genes: peg.1013 or peg.2696 or peg.6398 or peg.828. EC 7.2.2.9
- Copper transport via ABC system (rxn10481): ATP [cytoplasm] + Cu(2+) [extracellular region] + H2O [cytoplasm] => ADP [cytoplasm] + H(+) [cytoplasm] + Cu(2+) [cytoplasm] + phosphate [cytoplasm]. Genes: peg.1013 or peg.2696 or peg.6398 or peg.828. EC 3.6.3.4
- cytochrome oxidase bo3 (ubiquinol-8: 2.5 protons) (rxn10113): 5 H(+) (translocated) [cytoplasm] + 2 ubiquinol-8 [cytoplasm] + O2 [cytoplasm] => 5 H(+) (translocated) [extracellular region] + 2 ubiquinone-8 [cytoplasm] + 2 H2O [cytoplasm]. Genes: (peg.3902 and peg.3903) or peg.7170 or (peg.4813 and peg.891)
- D-alanine transport via proton symport (rxn05494): H(+) (translocated) [extracellular region] + D-alanine [extracellular region] <=> H(+) (translocated) [cytoplasm] + D-alanine [cytoplasm]. Genes: peg.2876
- D-serine transport via proton symport (rxn05649): H(+) (translocated) [extracellular region] + D-serine [extracellular region] <=> H(+) (translocated) [cytoplasm] + D-serine [cytoplasm]. Genes: peg.2876
- TRANS-RXNBWI-115401.ce.maizeexp.OH_OH (rxn05319): H2O [cytoplasm] => H2O [extracellular region]
- iron (II) transport via ABC system (rxn05555): ATP [cytoplasm] + Fe(2+) [extracellular region] + H2O [cytoplasm] => ADP [cytoplasm] + Fe(2+) [cytoplasm] + H(+) [cytoplasm] + phosphate [cytoplasm]
- TRANS-RXNBWI-115528.ce (rxn05292): Fe(3+) [extracellular region] => Fe(3+) [cytoplasm]. Genes: peg.2240 and peg.2241
- ATP phosphohydrolase (ferric-ion-transporting) (rxn05195): ATP [cytoplasm] + Fe(3+) [extracellular region] + H2O [cytoplasm] => ADP [cytoplasm] + Fe(3+) [cytoplasm] + H(+) [cytoplasm] + phosphate [cytoplasm]. EC 7.2.2.7
